Oxidative Phosphorylation in Prevotella ihumii Marseille P3385
Subsystem of EMBL GEMs Prevotella ihumii Marseille P3385, a genome-scale metabolic model of Prevotella ihumii Marseille P3385. It holds 8 reactions and 10 genes.
The model file names no subsystems; reactions are grouped by the subsystem or pathway that their identifiers have in BiGG, VMH, KEGG or MetaCyc, so a group may be only a fragment of its pathway.

1. Calcium transport via ABC system, EC 3.6.3.8
   ATP [cytosol] + H2O [cytosol] + Calcium [extracellular space] => ADP [cytosol] + Calcium [cytosol] + H+ [cytosol] + Phosphate [cytosol]
   Genes: WP_077197045.1

2. Cytochrome oxidase bd (ubiquinol-8: 2 protons)
   2 H+ [cytosol] + 0.5 O2 [cytosol] + Ubiquinol-8 [cytosol] => H2O [cytosol] + Ubiquinone-8 [cytosol] + 2 H+ [extracellular space]
   Genes: WP_077196488.1 and WP_077196489.1

3. Cytochrome oxidase bd (ubiquinol-8: 2 protons) (periplasm)
   2 H+ [cytosol] + 0.5 O2 [cytosol] + Ubiquinol-8 [cytosol] => H2O [cytosol] + Ubiquinone-8 [cytosol] + 2 H+ [periplasm]
   Genes: WP_077196488.1 and WP_077196489.1

4. Glycerol-3-phosphate dehydrogenase (ubiquinone-8)
   Glycerol 3-phosphate + Ubiquinone-8 => Dihydroxyacetone phosphate + Ubiquinol-8  (cytosol)
   Genes: WP_077196885.1 and WP_077196886.1

5. Glycerol-3-phosphate dehydrogenase (menaquinone-8)
   Glycerol 3-phosphate + Menaquinone 8 => Dihydroxyacetone phosphate + Menaquinol 8  (cytosol)
   Genes: WP_077196885.1 and WP_077196886.1

6. Glycerol-3-phosphate dehydrogenase (demethylmenaquinone-8), EC 1.1.99.5
   2-Demethylmenaquinone 8 + Glycerol 3-phosphate => 2-Demethylmenaquinol 8 + Dihydroxyacetone phosphate  (cytosol)
   Genes: WP_077196885.1 and WP_077196886.1

7. NADH dehydrogenase (ubiquinone-8 )
   H+ + Nicotinamide adenine dinucleotide - reduced + Ubiquinone-8 => Nicotinamide adenine dinucleotide + Ubiquinol-8  (cytosol)
   Genes: WP_077196654.1

8. Thioredoxin reductase (NADPH), EC 1.8.1.9
   H+ + Nicotinamide adenine dinucleotide phosphate - reduced + Oxidized thioredoxin => Nicotinamide adenine dinucleotide phosphate + Reduced thioredoxin  (cytosol)
   Genes: WP_077195891.1 or WP_077196596.1 or WP_077196913.1 or (WP_077195514.1 and WP_077196596.1)

Genes: WP_077197045.1, WP_077196488.1, WP_077196489.1, WP_077196885.1, WP_077196886.1, WP_077196654.1, WP_077195891.1, WP_077196596.1, WP_077196913.1, WP_077195514.1